Methylglyoxal Metabolism in Noviherbaspirillum autotrophicum TSA66
Subsystem of EMBL GEMs Noviherbaspirillum autotrophicum TSA66, a genome-scale metabolic model of Noviherbaspirillum autotrophicum TSA66. It holds 4 reactions and 7 genes.
The model file names no subsystems; reactions are grouped by the subsystem or pathway that their identifiers have in BiGG, VMH, KEGG or MetaCyc, so a group may be only a fragment of its pathway.

1. Lacaldehyde reductase (R-propane-1,2-diol forming), EC 1.1.1.77
   H+ + D-Lactaldehyde + NADH ⇌ (R)-Propane-1,2-diol + NAD+  (cytosol)
   Genes: WP_040040581.1

2. Methylglyoxal synthase, EC 4.2.3.3
   Dihydroxyacetone phosphate → Methylglyoxal + Phosphate  (cytosol)
   Genes: WP_040039945.1 or WP_052452489.1 (can also be spontaneous)

3. Lactoylglutathione lyase, EC 4.4.1.5
   Reduced glutathione + Methylglyoxal → (R)-S-Lactoylglutathione  (cytosol)
   Genes: WP_040040085.1 or WP_040040609.1

4. Hydroxyacylglutathione hydrolase, EC 3.1.2.6
   H2O + (R)-S-Lactoylglutathione → Reduced glutathione + H+ + D-Lactate  (cytosol)
   Genes: WP_040039728.1 or WP_040039822.1